Glycine, serine, alanine, and threonine metabolism in Weissella confusa LBAE C39 2
Subsystem of AGORA2 Weissella confusa LBAE C39 2, a genome-scale metabolic model of Weissella confusa LBAE C39 2, version 2.01. It holds 7 reactions and 9 genes.

reaction | equation | compartment | EC | gene rule | PMID
ASAD: aspartate-semialdehyde dehydrogenase | L-Aspartate 4-semialdehyde + NADP+ + phosphate ⇌ 4-Phospho-L-aspartate + H+ + NADPH | cytosol | 1.2.1.11 | 1127131.3.839_2.peg | -
ASPKi: aspartate kinase, irreversible | L-aspartate + ATP → 4-Phospho-L-aspartate + ADP | cytosol | - | 1127131.3.847.peg | -
CHOLD: choline dehydrogenase | Choline + NAD+ → betaine aldehyde + H+ + NADH | cytosol | 1.1.1.-, 1.1.1.1 | g.24438.CDS.1529 or g.24438.CDS.958 or g.24438.CDS.1945 | -
GCCb: glycine cleavage complex | S-Aminomethyldihydrolipoylprotein + 5,6,7,8-Tetrahydrofolate → Dihydrolipolprotein + 5,10-Methylenetetrahydrofolate + Ammonium | cytosol | 2.1.2.10 | g.24438.CDS.850 | -
GHMT2r: Glycine Hydroxymethyltransferase, Reversible | L-serine + 5,6,7,8-Tetrahydrofolate ⇌ Glycine + H2O + 5,10-Methylenetetrahydrofolate | cytosol | 2.1.2.1 | 1127131.3.388.peg | -
HSK: homoserine kinase | ATP + L-homoserine → ADP + H+ + O-phosphonato-L-homoserine(2-) | cytosol | 2.7.1.39 | 1127131.3.850_6.peg | -
PGCDr: 3-Phospho-D-glycerateNAD+ 2-oxidoreductase | 3-Phospho-D-glycerate + NAD+ ⇌ 3-phosphonatooxypyruvate(3-) + H+ + NADH | cytosol | 1.1.1.95 | 1127131.3.708.peg | -

Genes: 1127131.3.839_2.peg, 1127131.3.847.peg, g.24438.CDS.1529, g.24438.CDS.958, g.24438.CDS.1945, g.24438.CDS.850, 1127131.3.388.peg, 1127131.3.850_6.peg, 1127131.3.708.peg